tRNA modification in Sinirhodobacter HNIBRBA609

Genome GCF_027594485.1 (Alphaproteobacteria); 35 of 67 orthologous groups present.

- DusA, tRNA-dihydrouridine synthase (COG0042; EC 1.3.1.91): O5O51_RS07335 (WP_301655026.1, 338 aa), O5O51_RS07435 (WP_218629080.1, 324 aa)
- MiaA, tRNA A37 N6-isopentenylltransferase MiaA (COG0324; EC 2.5.1.75): O5O51_RS08455 (WP_301653515.1, 296 aa)
- MiaB, tRNA A37 methylthiotransferase MiaB (COG0621; EC 2.8.4.3): O5O51_RS05105 (WP_301654794.1, 441 aa), O5O51_RS13635 (WP_301654068.1, 421 aa), O5O51_RS13765 (WP_301654080.1, 465 aa)
- TsaB, tRNA A37 threonylcarbamoyladenosine modification protein TsaB (COG1214): O5O51_RS13175 (WP_263846726.1, 218 aa)
- TsaC, tRNA A37 threonylcarbamoyladenosine synthetase subunit TsaC/SUA5/YrdC (COG0009; EC 2.7.7.87): O5O51_RS01550 (WP_301654454.1, 320 aa)
- TsaD, tRNA A37 threonylcarbamoyltransferase TsaD (COG0533; EC 2.3.1.234): O5O51_RS15505 (WP_301654247.1, 364 aa)
- TsaE, tRNA A37 threonylcarbamoyladenosine biosynthesis protein TsaE (COG0802): O5O51_RS00645 (WP_301654344.1, 159 aa)
- TrmB, tRNA G46 N7-methylase TrmB (COG0220; EC 2.1.1.33): O5O51_RS05145 (WP_301654799.1, 242 aa)
- TrmD, tRNA G37 N-methylase TrmD (COG0336; EC 2.1.1.228): O5O51_RS01265 (WP_301654419.1, 289 aa)
- MnmA, tRNA U34 2-thiouridine synthase MnmA/TrmU, contains the PP-loop ATPase domain (COG0482; EC 2.8.1.13): O5O51_RS07225 (WP_218629118.1, 379 aa)
- MnmC, tRNA U34 5-methylaminomethyl-2-thiouridine-forming methyltransferase MnmC (COG4121; EC 2.1.1.61): O5O51_RS01385 (WP_301654434.1, 222 aa)
- MnmE, tRNA U34 5-carboxymethylaminomethyl modifying GTPase MnmE/TrmE (COG0486): O5O51_RS15630 (WP_301654264.1, 427 aa)
- MnmG, tRNA U34 5-carboxymethylaminomethyl modifying enzyme MnmG/GidA (COG0445): O5O51_RS15625 (WP_301654263.1, 620 aa)
- PcnB, tRNA nucleotidyltransferase/poly(A) polymerase (COG0617; EC 2.7.7.72): O5O51_RS15120 (WP_301654212.1, 381 aa)
- QueA, S-adenosylmethionine:tRNA-ribosyltransferase-isomerase (queuine synthetase) (COG0809; EC 2.4.99.17): O5O51_RS08975 (WP_301653572.1, 349 aa)
- QueC, 7-cyano-7-deazaguanine synthase (queuosine biosynthesis) (COG0603; EC 6.3.4.20): O5O51_RS10505 (WP_301653759.1, 623 aa)
- QueFC, NADPH-dependent 7-cyano-7-deazaguanine reductase QueF, C-terminal domain (COG0780; EC 1.7.1.13): O5O51_RS05135 (WP_263847025.1, 154 aa)
- QueG, Epoxyqueuosine reductase QueG (queuosine biosynthesis) (COG1600; EC 1.17.99.6): O5O51_RS02365 (WP_301654535.1, 346 aa)
- SelU, tRNA 2-selenouridine synthase SelU, contains rhodanese domain (COG2603; EC 2.5.1.-): O5O51_RS03075 (WP_301654587.1, 348 aa)
- SpoU, tRNA G18 (ribose-2'-O)-methylase SpoU (COG0566; EC 2.1.1.34): O5O51_RS11335 (WP_218628478.1, 260 aa)
- TadA, tRNA(Arg) A34 adenosine deaminase TadA (COG0590; EC 3.5.4.33): O5O51_RS07620 (WP_301655047.1, 156 aa), O5O51_RS11750 (WP_301653884.1, 149 aa)
- RluF, tRNA(Tyr)-35 pseudouridylate synthase RluF (COG1187): O5O51_RS11755 (WP_301653885.1, 600 aa)
- Tgt, Queuine/archaeosine tRNA-ribosyltransferase (COG0343; EC 2.4.2.29): O5O51_RS08580 (WP_218629784.1, 376 aa)
- TilS, tRNA(Ile)-lysidine synthase TilS/MesJ or tRNA-C32 2-thiocytidine synthase TtcA (COG0037; EC 6.3.4.19;EC 2.8.1.-): O5O51_RS13010 (WP_301654001.1, 431 aa), O5O51_RS13265 (WP_301654025.1, 293 aa)
- Trm4, tRNA-C34 or C48 C5-methylase Trm4/Trm9 (COG0144; EC:2.1.1.229;EC 2.1.1.-): O5O51_RS07125 (WP_301655001.1, 384 aa), O5O51_RS14740 (WP_301654171.1, 421 aa)
- Trm7, tRNA-C32/G34 (ribose-2'-O)-methylase Trm7 (COG0293; EC 2.1.1.205): O5O51_RS08485 (WP_218629801.1, 250 aa)
- TrmA, tRNA/tmRNA/rRNA uracil-C5-methylase, TrmA/RlmC/RlmD family (COG2265; EC 2.1.1.35;EC 2.1.1.189;EC 2.1.1.190): O5O51_RS15110 (WP_301654211.1, 407 aa)
- TrmFO, Folate-dependent tRNA-U54 methylase TrmFO/GidA (COG1206; EC 2.1.1.74): O5O51_RS07270 (WP_301655018.1, 445 aa)
- TrmJ, tRNA-C32,U32 (ribose-2'-O)-methylase TrmJ or a related methyltransferase (COG0565; EC 2.1.1.200): O5O51_RS08565 (WP_260014646.1, 243 aa)
- Dcm, tRNA-C38 C5-methylase DNMT2/TRDMT1 (COG0270; EC 2.1.1.204): O5O51_RS03300 (WP_301654615.1, 461 aa)
- CmoM, tRNA-U34 5-carboxymethoxyuridine methylase CmoM (COG2227; EC:2.1.1.-): O5O51_RS00420 (WP_218630077.1, 242 aa), O5O51_RS11555 (WP_260012181.1, 198 aa), O5O51_RS15090 (WP_301654208.1, 247 aa)
- TapT, tRNA-U47 aminocarboxypropyltransferase TapT (COG1187; EC:2.5.1.25): O5O51_RS11755 (WP_301653885.1, 600 aa)
- TrmN6, tRNA1(Val) A37 N6-methylase TrmN6 (COG4123; EC 2.1.1.223): O5O51_RS01635 (WP_301654460.1, 253 aa)
- TruA, tRNA-U38,U39,U40 pseudouridine synthase TruA (COG0101; EC 5.4.99.12): O5O51_RS13145 (WP_301654015.1, 261 aa)
- TruB, tRNA-U55 pseudouridine synthase TruB (COG0130; EC 5.4.99.25): O5O51_RS14720 (WP_301654169.1, 299 aa)
Not found in this genome: MiaE (COG4445), TcdA (COG1179), Bud32 (COG3642), Pcc1 (COG2892), Trm11 (COG1041), QueD (COG0720), QueE (COG0602), CCA1 (COG1746), Cgi121 (COG1617), Gcd14 (COG2519), Pus10 (COG1258), SEN2 (COG1676), Tan1 (COG1818), Thg1 (COG4021), TiaS (COG1571), TmcA (COG1444), TmcAL (COG1323), Trl1 (COG5324), Trm5 (COG2520), CmoB (COG0500), TrmK (COG2384), TrmL (COG0219), TrmO (COG1720), TrmR (COG4122), TrmY (COG1901), Trm1 (COG1867), Trm10 (COG2419), Trm14 (COG0116), TruD (COG0585), Tyw1 (COG0731), Tyw3 (COG1590),  (COG2117)
